EMBL GEMs Mycobacterium hassiacum DSM 44199: Transport, extracellular
Organism: Mycobacterium hassiacum DSM 44199
26 reactions and 19 genes.
The model file names no subsystems; reactions are grouped by the subsystem or pathway that their identifiers have in BiGG, VMH, KEGG or MetaCyc, so a group may be only a fragment of its pathway.

1. Acetaldehyde reversible transport
   Acetaldehyde [extracellular space] <-> Acetaldehyde [cytosol]
   Genes: none (spontaneous)

2. L alanine reversible transport via proton symport
   L-Alanine [extracellular space] + H+ [extracellular space] <-> L-Alanine [cytosol] + H+ [cytosol]
   Genes: WP_026213182.1

3. L arganine reversible transport via proton symport
   L-Arginine [extracellular space] + H+ [extracellular space] -> L-Arginine [cytosol] + H+ [cytosol]
   Genes: WP_005625830.1

4. ARGtiDF
   L-Arginine [extracellular space] <-> L-Arginine [cytosol]
   Genes: WP_005630314.1

5. Benzoate transport (diffusion)
   Benzoate [extracellular space] <-> Benzoate [cytosol]
   Genes: none (spontaneous)

6. Lysine/Cadaverine antiporter
   1,5-Diaminopentane [cytosol] + H+ [extracellular space] + L-Lysine [extracellular space] -> H+ [cytosol] + L-Lysine [cytosol] + 1,5-Diaminopentane [extracellular space]

7. LYStiDF
   L-Lysine [extracellular space] <-> L-Lysine [cytosol]
   Genes: WP_005630314.1

8. CO2 transporter via diffusion
   CO2 [extracellular space] <-> CO2 [cytosol]
   Genes: none (spontaneous)

9. Deoxyinosine transport in via proton symport
   Deoxyinosine [extracellular space] + H+ [extracellular space] -> Deoxyinosine [cytosol] + H+ [cytosol]

10. Glyceraldehyde facilitated diffusion
   D-Glyceraldehyde [extracellular space] <-> D-Glyceraldehyde [cytosol]

11. Guanine reversible transport via proton symport
   Guanine [extracellular space] + H+ [extracellular space] -> Guanine [cytosol] + H+ [cytosol]
   Genes: WP_005624091.1

12. H2O transport via diffusion
   H2O [extracellular space] <-> H2O [cytosol]
   Genes: WP_085977465.1 (can also be spontaneous)

13. H2St
   Hydrogen sulfide [extracellular space] <-> Hydrogen sulfide [cytosol]
   Genes: none (spontaneous)

14. Hypoxanthine reversible transport via proton symport
   H+ [extracellular space] + Hypoxanthine [extracellular space] -> H+ [cytosol] + Hypoxanthine [cytosol]
   Genes: WP_005624091.1

15. L-idonate transport via proton symport, reversible, EC 3.6.3
   H+ [extracellular space] + L-Idonate [extracellular space] <-> H+ [cytosol] + L-Idonate [cytosol]
   Genes: WP_005627929.1

16. Potassium reversible transport  via proton symport
   H+ [extracellular space] + Potassium [extracellular space] -> H+ [cytosol] + Potassium [cytosol]
   Genes: WP_005625941.1 or WP_005626066.1

17. Lactose transport via proton symport
   H+ [extracellular space] + Lactose [extracellular space] <-> H+ [cytosol] + Lactose [cytosol]

18. Sodium proton antiporter  HNA is 11
   Sodium [cytosol] + H+ [extracellular space] -> H+ [cytosol] + Sodium [extracellular space]
   Genes: WP_005624282.1 or WP_005624453.1 or WP_005624460.1 or WP_005624467.1 or WP_005631082.1 or WP_085977493.1

19. Ammonia reversible transport
   Ammonium [extracellular space] <-> Ammonium [cytosol]
   Genes: WP_005628781.1 or WP_026213166.1 (can also be spontaneous)

20. NO transport (diffusion)
   Nitric oxide [extracellular space] <-> Nitric oxide [cytosol]

21. O2 transport  diffusion
   O2 [extracellular space] <-> O2 [cytosol]
   Genes: none (spontaneous)

22. Ornithine transport via diffusion
   Ornithine [extracellular space] <-> Ornithine [cytosol]
   Genes: WP_005630314.1

23. Pantothenate sodium symporter
   Sodium [extracellular space] + (R)-Pantothenate [extracellular space] <-> Sodium [cytosol] + (R)-Pantothenate [cytosol]
   Genes: WP_005628745.1

24. L proline reversible transport via proton symport
   H+ [extracellular space] + L-Proline [extracellular space] <-> H+ [cytosol] + L-Proline [cytosol]
   Genes: WP_018354025.1

25. Na+/Proline-L symporter
   Sodium [extracellular space] + L-Proline [extracellular space] -> Sodium [cytosol] + L-Proline [cytosol]
   Genes: WP_005628745.1

26. Spermidine transport out via proton antiport
   Spermidine [cytosol] + H+ [extracellular space] -> H+ [cytosol] + Spermidine [extracellular space]
   Genes: WP_005626152.1